# Ubiquinone and other terpenoid-quinone biosynthesis - Constantimarinum furrinae
KEGG pathway alti00130
Organism: Constantimarinum furrinae (Prokaryotes > Bacteria > Bacteroidota > Constantimarinum)
The steps and any description are KEGG's general ones. This genome's genes are matched to them by orthology.
Only part of this genome's gene assignments is listed here.
Class: Metabolism > Metabolism of cofactors and vitamins

Reactions:
* Isochorismate => 2-Succinyl-5-enolpyruvyl-6-hydroxy-3-cyclohexene-1-carboxylate. Isochorismate + 2-Oxoglutarate <=> 2-Succinyl-5-enolpyruvyl-6-hydroxy-3-cyclohexene-1-carboxylate + CO2 (R08165, EC 2.2.1.9). Catalysed by 2-succinyl-5-enolpyruvyl-6-hydroxy-3-cyclohexene-1-carboxylate synthase: ALE3EI_2455.
* 2-Succinylbenzoate => 2-Succinylbenzoyl-CoA. ATP + 2-Succinylbenzoate + CoA <=> AMP + Diphosphate + 2-Succinylbenzoyl-CoA (R04030, EC 6.2.1.26). Catalysed by o-succinylbenzoate---CoA ligase: ALE3EI_2630.
* 1,4-Dihydroxy-2-naphthoyl-CoA => 1,4-Dihydroxy-2-naphthoate. 1,4-Dihydroxy-2-naphthoyl-CoA + H2O <=> 1,4-Dihydroxy-2-naphthoate + CoA (R07262, EC 3.1.2.28). Catalysed by 1,4-dihydroxy-2-naphthoyl-CoA hydrolase: ALE3EI_2457.
* 2-Methoxy-6-all-trans-polyprenyl-1,4-benzoquinol => 5-Methoxy-2-methyl-3-(all-trans-polyprenyl)benzene-1,4-diol. S-Adenosyl-L-methionine + 2-Methoxy-6-all-trans-polyprenyl-1,4-benzoquinol <=> S-Adenosyl-L-homocysteine + 5-Methoxy-2-methyl-3-(all-trans-polyprenyl)benzene-1,4-diol (R09737, EC 2.1.1.201). Catalysed by demethylmenaquinone methyltransferase / 2-methoxy-6-polyprenyl-1,4-benzoquinol methylase: ALE3EI_0317.
* Demethylmenaquinol => Menaquinol. Demethylmenaquinol + S-Adenosyl-L-methionine <=> Menaquinol + S-Adenosyl-L-homocysteine (R09736, EC 2.1.1.163). Catalysed by demethylmenaquinone methyltransferase / 2-methoxy-6-polyprenyl-1,4-benzoquinol methylase: ALE3EI_0317.
* 2-Polyprenyl-6-methoxy-1,4-benzoquinone + S-Adenosyl-L-methionine <=> 2-Polyprenyl-3-methyl-6-methoxy-1,4-benzoquinone + S-Adenosyl-L-homocysteine (R08774). Catalysed by demethylmenaquinone methyltransferase / 2-methoxy-6-polyprenyl-1,4-benzoquinol methylase: ALE3EI_0317.
